Biotin biosynthesis in Desulfocurvibacter africanus sub africanus Walvis Bay

Genome GCF_000212675.2 (Thermodesulfobacteriota); 7 of 8 orthologous groups present.

- UbiE, Ubiquinone/menaquinone biosynthesis C-methylase UbiE/MenG (COG2226): DESAF_RS00180 (WP_014258278.1, 211 aa), DESAF_RS02025 (WP_014258613.1, 280 aa), DESAF_RS02615 (WP_014258720.1, 253 aa), DESAF_RS02765 (WP_014258750.1, 246 aa), DESAF_RS04840 (WP_014259134.1, 216 aa), DESAF_RS06500 (WP_144082397.1, 304 aa), DESAF_RS06615 (WP_014259458.1, 261 aa), DESAF_RS08830 (WP_014259863.1, 251 aa), DESAF_RS10865 (WP_014260234.1, 278 aa), DESAF_RS12525 (WP_014260519.1, 227 aa), DESAF_RS13375 (WP_237707607.1, 256 aa), DESAF_RS19630 (WP_014261586.1, 1237 aa), DESAF_RS19735 (WP_081473821.1, 259 aa)
- CypX, Cytochrome P450 (COG2124; EC 1.14.14.46): DESAF_RS06680 (WP_014259467.1, 419 aa)
- BioF, 7-keto-8-aminopelargonate synthetase (COG0156; EC 2.3.1.47): DESAF_RS04945 (WP_014259153.1, 387 aa)
- BioA, Adenosylmethionine-8-amino-7-oxononanoate aminotransferase (COG0161; EC 2.6.1.62): DESAF_RS04645 (WP_014259096.1, 691 aa)
- BioD, Dethiobiotin synthetase (COG0132; EC 6.3.3.3): DESAF_RS04645 (WP_014259096.1, 691 aa)
- BioB, Biotin synthase (COG0502; EC 2.8.1.6): DESAF_RS11500 (WP_014260329.1, 322 aa)
- BirA2, Biotin-protein ligase (COG0340; EC 6.3.4.15): DESAF_RS15690 (WP_014261069.1, 301 aa)
Not found in this genome: BioW (COG1424)
